Pentose phosphate pathway in Pedobacter roseus

Class: Carbohydrate degradation. Proteins placed by automatic annotation (unreviewed entries).

Sub-pathway: D-ribose 5-phosphate from D-ribulose 5-phosphate (non-oxidative stage)
Step 1 of 1: ribose-5-phosphate isomerase (EC 5.3.1.6). Genes: rpiA (H9L23_17525, A0A7G9QC42)
  aldehydo-D-ribose 5-phosphate = D-ribulose 5-phosphate [RHEA:14657]

Sub-pathway: D-glyceraldehyde 3-phosphate and beta-D-fructose 6-phosphate from D-ribose 5-phosphate and D-xylulose 5-phosphate (non-oxidative stage)
Step 2 of 3: transaldolase (EC 2.2.1.2). Genes: fsa (H9L23_10505, A0A7G9QM93)
  D-sedoheptulose 7-phosphate + D-glyceraldehyde 3-phosphate = D-erythrose 4-phosphate + beta-D-fructose 6-phosphate [RHEA:17053]

Sub-pathway: D-ribulose 5-phosphate from D-glucose 6-phosphate (oxidative stage)
Step 1 of 3: glucose-6-phosphate dehydrogenase (NADP(+)) (EC 1.1.1.49); glucose-6-phosphate dehydrogenase [NAD(P)(+)] (EC 1.1.1.363). Genes: zwf (H9L23_08650, A0A7G9QLA2)
  D-glucose 6-phosphate + NADP(+) = 6-phospho-D-glucono-1,5-lactone + NADPH + H(+) [RHEA:15841]
Step 2 of 3: 6-phosphogluconolactonase (EC 3.1.1.31). Genes: pgl (H9L23_08645, A0A7G9QLA1)
  6-phospho-D-glucono-1,5-lactone + H2O = 6-phospho-D-gluconate + H(+) [RHEA:12556]
Step 3 of 3: phosphogluconate dehydrogenase (NADP(+)-dependent, decarboxylating) (EC 1.1.1.44). Genes: gndA (H9L23_08655, A0A7G9QLA3)
  6-phospho-D-gluconate + NADP(+) = D-ribulose 5-phosphate + CO2 + NADPH [RHEA:10116]
